A KEGG organism pathway
Organism: Bartonella alsatica (Prokaryotes > Bacteria > Alphaproteobacteria > Bartonella)
Genes are placed on KEGG's reference pathway by orthology. The organism may not use every step.

Reactions
L-Glutamate => L-Glutamyl 5-phosphate. ATP + L-Glutamate <=> ADP + L-Glutamyl 5-phosphate (R00239, EC 2.7.2.11). Catalysed by glutamate 5-kinase: HWV54_04665.
L-Glutamyl 5-phosphate => L-Glutamate 5-semialdehyde. L-Glutamate 5-semialdehyde + Orthophosphate + NADP+ <=> L-Glutamyl 5-phosphate + NADPH + H+ (R03313, EC 1.2.1.41). Catalysed by glutamate-5-semialdehyde dehydrogenase: HWV54_04670.

This pathway is Carbapenem biosynthesis - Bartonella alsatica.
KEGG pathway bals00332
Class: Metabolism > Biosynthesis of other secondary metabolites
